Starch metabolism in Kosmotoga pacifica SLHLJ1
Subsystem of EMBL GEMs Kosmotoga pacifica SLHLJ1, a genome-scale metabolic model of Kosmotoga pacifica SLHLJ1. It holds 3 reactions and 2 genes.
The model file names no subsystems; reactions are grouped by the subsystem or pathway that their identifiers have in BiGG, VMH, KEGG or MetaCyc, so a group may be only a fragment of its pathway.

1. Starch hydrolysis by alpha-1,4-amylase and alpha-1,6 pullulanase (AMYe)
   499 H2O + Starch n=1200 repeat units (300 repeat units amylose, 900 repeat units amylopectin, corresponds to potatoe starch) -> 100 D-Glucose + 100 Maltose + 300 Maltotriose  (extracellular space)
   Genes: WP_053001109.1 and WP_082128449.1

2. Amylose hydrolysis by alpha-1,4-amylase (AMYLe)
   199 H2O + Amylose (n=300 repeat units, alpha-1,4-glc) -> 100 D-Glucose + 100 Maltose  (extracellular space)
   Genes: WP_053001109.1

3. Pullulane hydrolysis by alpha-1,6 pullulanase and ? (PULLe)
   399 H2O + Pullulan (n=1200 repeat units, alpha-1,4 and alph-1,6 bounds) -> 400 Maltotriose  (extracellular space)
   Genes: WP_082128449.1

Genes: WP_053001109.1, WP_082128449.1